Organism: Sphingobacterium paramultivorum. Proteins placed by automatic annotation (unreviewed entries).

Member: tRNA-guanosine(34) preQ1 transglycosylase (EC 2.4.2.29). Genes: tgt (HS960_16940, A0A7G5E5G2)
  7-aminomethyl-7-carbaguanine + guanosine(34) in tRNA = 7-aminomethyl-7-carbaguanosine(34) in tRNA + guanine [RHEA:24104]
Member: S-adenosylmethionine:tRNA ribosyltransferase-isomerase (EC 2.4.99.17). Genes: queA (HS960_03230, A0A7G5DY98)
  7-aminomethyl-7-carbaguanosine(34) in tRNA + S-adenosyl-L-methionine = epoxyqueuosine(34) in tRNA + adenine + L-methionine + 2 H(+) [RHEA:32155]
Member: epoxyqueuosine reductase (EC 1.17.99.6). Genes: queH (HS960_16400, A0A7G5E562)
  epoxyqueuosine(34) in tRNA + AH2 = queuosine(34) in tRNA + A + H2O [RHEA:32159]

Pathway: tRNA-queuosine biosynthesis (trna modification) in Sphingobacterium paramultivorum.
